One subsystem of Lactobacillus sp. Marseille-P3519 strain Marseille-P3519 (Tjmoutinho/Lactobacillus), a genome-scale metabolic model of Lactobacillus sp.: 4 reactions and 7 genes.
The model file names no subsystems; reactions are grouped by the subsystem or pathway that their identifiers have in BiGG, VMH, KEGG or MetaCyc, so a group may be only a fragment of its pathway.

1. Palmitoyl-CoA:retinol O-acyltransferase, EC 2.3.1.76
   Palmitoyl-CoA + Retinol <-> CoA + Retinol palmitate  (cytosol)
   Genes: 1926284_._3_._peg_._721

2. Acyl-CoA:retinol O-acyltransferase, EC 2.3.1.76
   Retinol + Acyl-CoA <-> CoA + H+ + Retinyl ester  (cytosol)
   Genes: 1926284_._3_._peg_._721

3. Retinol:NAD+ oxidoreductase, EC 1.1.1.1, 1.1.1.105
   NAD + Retinol <-> NADH + H+ + Retinal  (cytosol)
   Genes: 1926284_._3_._peg_._1909 or 1926284_._3_._peg_._1950 or 1926284_._3_._peg_._367 or 1926284_._3_._peg_._401 or 1926284_._3_._peg_._5 or 1926284_._3_._peg_._632

4. Palmitoyl-CoA:retinol O-acyltransferase, EC 2.3.1.76
   Palmitoyl-CoA + 11-cis-Retinol <-> CoA + 11-cis-Retinyl palmitate  (cytosol)
   Genes: 1926284_._3_._peg_._721

Subsystem: Retinol metabolism